One subsystem of EMBL GEMs Pseudorhodobacter aquimaris KCTC 23043, a genome-scale metabolic model of Pseudorhodobacter aquimaris KCTC 23043: 3 reactions and 3 genes.
The model file names no subsystems; reactions are grouped by the subsystem or pathway that their identifiers have in BiGG, VMH, KEGG or MetaCyc, so a group may be only a fragment of its pathway.

1. Adenylate kinase (Inorganic triphosphate), EC 2.7.4.3
   AMP + Inorganic triphosphate <-> ADP + Diphosphate  (cytosol)
   Genes: WP_050528465.1

2. CTP synthase  NH3, EC 6.3.4.2
   ATP + Ammonium + UTP -> ADP + CTP + 2 H+ + Phosphate  (cytosol)
   Genes: WP_050526030.1

3. 5-Methylcytosine aminohydrolase, EC 3.5.4.1
   H+ + H2O + 5-Methylcytosine <-> Ammonium + Thymine  (cytosol)
   Genes: WP_050526804.1

Genes: WP_050528465.1, WP_050526030.1, WP_050526804.1

Subsystem: Nucleotide Metabolism